UMP biosynthesis via salvage pathway in Roseovarius litorisediminis

Class: Pyrimidine metabolism. Proteins placed by automatic annotation (unreviewed entries).

Sub-pathway: UMP from uracil
Step 1 of 1: uracil phosphoribosyltransferase (EC 2.4.2.9). Genes: upp (PEL8287_01920, A0A1Y5SFT3)
  UMP + diphosphate = 5-phospho-alpha-D-ribose 1-diphosphate + uracil [RHEA:13017]
